S-adenosylmethioninamine biosynthesis in Stenotrophomonas koreensis

Class: Amine and polyamine biosynthesis. Proteins placed by automatic annotation (unreviewed entries).

Sub-pathway: S-adenosylmethioninamine from S-adenosyl-L-methionine
Step 1 of 1: adenosylmethionine decarboxylase (EC 4.1.1.50). Genes: speD (ABB25_10520, A0A0R0BTK6)
  S-adenosyl-L-methionine + H(+) = S-adenosyl 3-(methylsulfanyl)propylamine + CO2 [RHEA:15981]
